Gravity sensing and statolith sedimentation

Organism: Secale cereale
Source: Plant Reactome R-SCR-9924494; GO: gravitropism (GO:0009630)

Inferred computationally, by protein orthology, from the curated rice pathway; names of forms and residue numbers follow that pathway's proteins.

Part of: Root gravitropism; Shoot gravitropism: development, growth, and architecture of shoot in response to gravity

Steps (the source gives no order; links and order are inferred where one step's product is used by another):

1. PIN2 [endosome] PIN2 [plasma membrane]
Reaction: PIN2 (SECCE2Rv1G0064430) [endosome] → SECCE2Rv1G0064430 [plasma membrane]
Activators (+): VLN2 (SECCE4Rv1G0239650) [cytosol]
Followed by: step 2

2. Auxin efflux transport (plasma membrane)
Reaction: IAA(-) [cytosol] → IAA(-) [periplasmic space]
Catalyst: SECCE2Rv1G0064430 [plasma membrane]
Where:
  IAA(-) = indole-3-acetate
Follows, from another pathway: Polar auxin transport

Participating genes (2): SECCE2Rv1G0064430, SECCE4Rv1G0239650